Arginine and proline metabolism - Pseudodesulfovibrio mercurii
KEGG pathway ddn00330
Organism: Pseudodesulfovibrio mercurii (Prokaryotes > Bacteria > Thermodesulfobacteriota > Pseudodesulfovibrio)
Genes are placed on KEGG's reference pathway by orthology. The organism may not use every step.
Only part of this genome's gene assignments is listed here.
Class: Metabolism > Amino acid metabolism

Proline metabolism (module M00972, complete in this genome):
1) L-Ornithine <=> L-Glutamate 5-semialdehyde. L-Ornithine + 2-Oxoglutarate <=> L-Glutamate 5-semialdehyde + L-Glutamate (R00667, EC 2.6.1.13). Catalysed by ornithine--oxo-acid transaminase: DND132_2503.
2) L-Glutamate 5-semialdehyde <=> (S)-1-Pyrroline-5-carboxylate. L-Glutamate 5-semialdehyde <=> (S)-1-Pyrroline-5-carboxylate + H2O (R03314). Non-enzymatic.
3) (S)-1-Pyrroline-5-carboxylate <=> L-Proline. L-Proline + NAD+ <=> (S)-1-Pyrroline-5-carboxylate + NADH + H+ (R01248, EC 1.5.1.2). Catalysed by pyrroline-5-carboxylate reductase: DND132_0504, DND132_1259. Alternatively: L-Proline + NADP+ <=> (S)-1-Pyrroline-5-carboxylate + NADPH + H+ (R01251, EC 1.5.1.2). Catalysed by pyrroline-5-carboxylate reductase: DND132_0504, DND132_1259.
4) L-Proline => (S)-1-Pyrroline-5-carboxylate. L-Proline + Quinone <=> (S)-1-Pyrroline-5-carboxylate + Hydroquinone (R01253, EC 1.5.5.2). Catalysed by proline dehydrogenase: DND132_2748; RHH-type transcriptional regulator, proline utilization regulon repressor / proline dehydrogenase / delta 1-pyrroline-5-carboxylate dehydrogenase: DND132_3442.

Proline biosynthesis, glutamate => proline (module M00015, complete in this genome):
1) L-Glutamate => L-Glutamyl 5-phosphate. ATP + L-Glutamate <=> ADP + L-Glutamyl 5-phosphate (R00239, EC 2.7.2.11). Catalysed by glutamate 5-kinase: DND132_1469.
2) L-Glutamyl 5-phosphate => L-Glutamate 5-semialdehyde. L-Glutamate 5-semialdehyde + Orthophosphate + NADP+ <=> L-Glutamyl 5-phosphate + NADPH + H+ (R03313, EC 1.2.1.41). Catalysed by glutamate-5-semialdehyde dehydrogenase: DND132_3298.
3) L-Glutamate 5-semialdehyde <=> (S)-1-Pyrroline-5-carboxylate. L-Glutamate 5-semialdehyde <=> (S)-1-Pyrroline-5-carboxylate + H2O (R03314). Non-enzymatic.
4) (S)-1-Pyrroline-5-carboxylate <=> L-Proline. Reaction R01251 (DND132_0504, DND132_1259), as in step 3 of module M00972.

Polyamine biosynthesis, arginine => agmatine => putrescine => spermidine (module M00133, partly present):
1) L-Arginine => Agmatine. L-Arginine <=> Agmatine + CO2 (R00566, EC 4.1.1.19). Catalysed by arginine decarboxylase: DND132_0179.
2) Agmatine => Putrescine. Reaction R01157.
3) New starting compound: S-Adenosyl-L-methionine => S-Adenosylmethioninamine. S-Adenosyl-L-methionine + H+ <=> S-Adenosylmethioninamine + CO2 (R00178, EC 4.1.1.50). Catalysed by S-adenosylmethionine decarboxylase: DND132_2532.
4) S-Adenosylmethioninamine + Putrescine => Spermidine. S-Adenosylmethioninamine + Putrescine <=> 5'-Methylthioadenosine + Spermidine (R01920, EC 2.5.1.16). Catalysed by spermidine synthase: DND132_2533.

Further reactions:
- L-Glutamate 5-semialdehyde => L-Glutamate. L-Glutamate 5-semialdehyde + NADP+ + H2O <=> L-Glutamate + NADPH + H+ (R13148, EC 1.2.1.88). Catalysed by RHH-type transcriptional regulator, proline utilization regulon repressor / proline dehydrogenase / delta 1-pyrroline-5-carboxylate dehydrogenase: DND132_3442.
- Agmatine => N-Carbamoylputrescine. Agmatine + H2O <=> N-Carbamoylputrescine + Ammonia (R01416, EC 3.5.3.12). Catalysed by agmatine deiminase: DND132_1040.
- N-Carbamoylputrescine => Putrescine. N-Carbamoylputrescine + H2O <=> Putrescine + CO2 + Ammonia (R01152, EC 3.5.1.53). Catalysed by N-carbamoylputrescine amidase: DND132_1041.
- Putrescine => 4-Aminobutyraldehyde. Putrescine + 2-Oxoglutarate <=> 4-Aminobutyraldehyde + L-Glutamate (R01155, EC 2.6.1.82). Catalysed by putrescine aminotransferase: DND132_1038.
- Creatine => Urea + Sarcosine. Creatine + H2O <=> Sarcosine + Urea (R01566, EC 3.5.3.3). Catalysed by creatinase: DND132_1424.
- N-Methylhydantoin <=> N-Carbamoylsarcosine. ATP + N-Methylhydantoin + 2 H2O <=> ADP + Orthophosphate + N-Carbamoylsarcosine (R03187, EC 3.5.2.14). Catalysed by N-methylhydantoinase A: DND132_3158; N-methylhydantoinase B: DND132_0003.
- L-Glutamate 5-semialdehyde => L-Glutamate. L-Glutamate 5-semialdehyde + NAD+ + H2O <=> L-Glutamate + NADH + H+ (R00245, EC 1.2.1.88). Catalysed by RHH-type transcriptional regulator, proline utilization regulon repressor / proline dehydrogenase / delta 1-pyrroline-5-carboxylate dehydrogenase: DND132_3442.
- (S)-1-Pyrroline-5-carboxylate => L-Glutamate. (S)-1-Pyrroline-5-carboxylate + NAD+ + 2 H2O <=> L-Glutamate + NADH + H+ (R00707, EC 1.2.1.88). Catalysed by RHH-type transcriptional regulator, proline utilization regulon repressor / proline dehydrogenase / delta 1-pyrroline-5-carboxylate dehydrogenase: DND132_3442.
- L-1-Pyrroline-3-hydroxy-5-carboxylate => Hydroxyproline. Hydroxyproline + NAD+ <=> L-1-Pyrroline-3-hydroxy-5-carboxylate + NADH + H+ (R03291, EC 1.5.1.2). Catalysed by pyrroline-5-carboxylate reductase: DND132_0504, DND132_1259.
- L-1-Pyrroline-3-hydroxy-5-carboxylate => Hydroxyproline. Hydroxyproline + NADP+ <=> L-1-Pyrroline-3-hydroxy-5-carboxylate + NADPH + H+ (R03293, EC 1.5.1.2). Catalysed by pyrroline-5-carboxylate reductase: DND132_0504, DND132_1259.
- L-4-Hydroxyglutamate semialdehyde => L-erythro-4-Hydroxyglutamate. L-erythro-4-Hydroxyglutamate + NADH + H+ <=> L-4-Hydroxyglutamate semialdehyde + NAD+ + H2O (R05051, EC 1.2.1.88). Catalysed by RHH-type transcriptional regulator, proline utilization regulon repressor / proline dehydrogenase / delta 1-pyrroline-5-carboxylate dehydrogenase: DND132_3442.
- L-erythro-4-Hydroxyglutamate => (4R)-4-Hydroxy-2-oxoglutarate. L-erythro-4-Hydroxyglutamate + 2-Oxoglutarate <=> (4R)-4-Hydroxy-2-oxoglutarate + L-Glutamate (R05052, EC 2.6.1.1). Catalysed by aspartate aminotransferase: DND132_1729.
- L-1-Pyrroline-3-hydroxy-5-carboxylate => L-erythro-4-Hydroxyglutamate. L-1-Pyrroline-3-hydroxy-5-carboxylate + NAD+ + 2 H2O <=> L-erythro-4-Hydroxyglutamate + NADH + H+ (R04444, EC 1.2.1.88). Catalysed by RHH-type transcriptional regulator, proline utilization regulon repressor / proline dehydrogenase / delta 1-pyrroline-5-carboxylate dehydrogenase: DND132_3442.
- L-1-Pyrroline-3-hydroxy-5-carboxylate => L-erythro-4-Hydroxyglutamate. L-1-Pyrroline-3-hydroxy-5-carboxylate + NADP+ + 2 H2O <=> L-erythro-4-Hydroxyglutamate + NADPH + H+ (R04445, EC 1.2.1.88). Catalysed by RHH-type transcriptional regulator, proline utilization regulon repressor / proline dehydrogenase / delta 1-pyrroline-5-carboxylate dehydrogenase: DND132_3442.

Modules complete in this genome:
- Proline biosynthesis, glutamate => proline (M00015)
- Proline degradation, proline => glutamate (M00970)
- Proline metabolism (M00972)
